Organism: Novosphingobium flavum. Proteins placed by automatic annotation (unreviewed entries).

Sub-pathway: adenosylcobalamin from cob(II)yrinate a,c-diamide
Step 2 of 7: corrinoid adenosyltransferase (EC 2.5.1.17). Genes: H7F51_06120 (A0A7X1FQH6)
  2 cob(II)yrinate a,c diamide + reduced [electron-transfer flavoprotein] + 2 ATP = 2 adenosylcob(III)yrinate a,c-diamide + 2 triphosphate + oxidized [electron-transfer flavoprotein] + 3 H(+) [RHEA:11528]
  2 cob(II)alamin + reduced [electron-transfer flavoprotein] + 2 ATP = 2 adenosylcob(III)alamin + 2 triphosphate + oxidized [electron-transfer flavoprotein] + 3 H(+) [RHEA:28671]

Pathway: adenosylcobalamin biosynthesis (cofactor biosynthesis) in Novosphingobium flavum.
